MapMan bin: Coenzyme metabolism > chlorophyll metabolism > chlorophyll biosynthesis > chlorophyll synthase (CHLG)
Species: Cucumis sativus L.
Database: MapMan bin assignment (PLAZA 5.0)
Identifier: 7.13.1.5
Parent bin: Coenzyme metabolism > chlorophyll metabolism > chlorophyll biosynthesis

Genes assigned to this bin (1):
- CsaV3_4G026340
